One subsystem of AGORA2 Lachnospiraceae nov ERR1022341, a genome-scale metabolic model of Lachnospiraceae nov ERR1022341, version 2.01: 7 reactions and 6 genes.
Reactions are grouped by the subsystem they have in other AGORA2 strains.

1. Erythrose 4-phosphate dehydrogenase, EC 1.2.1.72
   D-Erythrose 4-phosphate + H2O + NAD+ ⇌ 4-Phospho-D-erythronate + 2 H+ + NADH  (cytoplasm)
   Genes: ERR1022341.contigs.RAST.CDS.1648
   MetaNetX MNXR1822

2. Pyridoxine biosynthesis glutamine amidotransferase, EC 2.4.2.-
   Glyceraldehyde 3-phosphate + L-glutamine + D-ribulose 5-phosphate(2-) → L-glutamate + 3 H2O + H+ + phosphate + Pyridoxal 5-phosphate  (cytoplasm)
   MetaNetX MNXR79873

3. O-Phospho-4-hydroxy-L-threonine:2-oxoglutarate aminotransferase, EC 2.6.1.52
   L-glutamate + 2-Oxo-3-hydroxy-4-phosphobutanoate ⇌ 2-Oxoglutarate + O-Phospho-4-hydroxy-L-threonine  (cytoplasm)
   Genes: ERR1022341.contigs.RAST.CDS.2491 or ERR1022341.contigs.RAST.CDS.1360
   MetaNetX MNXR32039

4. 4-Hydroxy-L-threonine synthase, EC 4.2.3.1
   H2O + O-Phospho-4-hydroxy-L-threonine → 4-Hydroxy-L-threonine + phosphate  (cytoplasm)
   Genes: ERR1022341.contigs.RAST.CDS.2975
   MetaNetX MNXR239

5. Pyridoxamine Kinase, EC 2.7.1.35
   ATP + Pyridoxamine → ADP + H+ + Pyridoxamine 5-phosphate  (cytoplasm)
   Genes: ERR1022341.contigs.RAST.CDS.1727 or ERR1022341.contigs.RAST.CDS.2828
   Rhea 25107; KEGG R02493; MetaNetX MNXR103357

6. Pyridoxal Kinase, EC 2.7.1.35
   ATP + Pyridoxal → ADP + H+ + Pyridoxal 5-phosphate  (cytoplasm)
   Genes: ERR1022341.contigs.RAST.CDS.2828 or ERR1022341.contigs.RAST.CDS.1727
   Rhea 10227; KEGG R00174; MetaNetX MNXR103361

7. Pyridoxine Kinase, EC 2.7.1.35
   ATP + Pyridoxine → ADP + H+ + Pyridoxine 5-phosphate  (cytoplasm)
   Genes: ERR1022341.contigs.RAST.CDS.2828 or ERR1022341.contigs.RAST.CDS.1727
   Rhea 25111; KEGG R01909; MetaNetX MNXR103362

Subsystem: Vitamin B6 metabolism